urea cycle

Organism: Phyllostachys edulis
Source: MosobambooCyc enzyme list, placed on PMN pathways by enzyme name (computationally predicted pathway/genome database)

Identifier: PWY-4984
Synonyms: Krebs ornithine cycle; Krebs-Henseleit cycle
Pathway class: Nitrogen Compound Metabolism
Evidence in the reference record: computational

Summary (from the reference record of this pathway):
General background: L-arginine is an essential protein amino acid which is involved in a variety of vital cellular and developmental functions and is metabolized in several pathways, e.g. in the urea cycle (this pathway). Arginine contributes to the biosynthesis of polyamines (compare superpathway of polyamine biosynthesis), represents a storage and transport form of nitrogen and is a precursor for the formation of the signaling molecule nitric oxide (NO) (see citrulline-nitric oxide cycle) [PMID 13958361]. It has been shown that in plants arginine embodies the highest amount of free amino acid nitrogen which can reach up to 50% in developing seedlings [PMID 16666818]. In this cycle urea is formed from two amino groups stemming from arginine and ammonia. In comparison to ammonia urea is a rather nontoxic compound and may serve as storage compound for recyclable nitrogen. About the pathway: Most but not all enzymes involved in the urea cycle have been characterized in plants. While information about argininosuccinate synthase and carbamoyl phosphate synthase (ammonia) remains sparse the three residual enzymes, ornithine carbamoyltransferase, argininosuccinate lyase and arginase have been distinguished in Arabidopsis thaliana. The cDNA encoding for ornithine carbamoyltransferase (OTC) catalyzing the formation of citrulline has been identified from a T-DNA-tagged mutant [PMID 10561504] and the argininosuccinate lyase, the enzyme that reversibly converts argininosuccinate to arginine and fumarate has been partially purified from Arabidopsis [PMID 17651442]. The last step in the pathway the hydrolyzation of arginine to form ornithine under the liberation of urea is catalyzed by arginase. The enzymatic activity has bee confirmed by functional complementation of an arginase-deficient yeast mutant [PMID 7770544]. Arginase has been localized to mitochondria in soybean [PMID 10787060] which is also expected to be the case for other plants. Therefore arginine must enter the mitochondrion for further metabolization (e.g. arginase), and the resulting ornithine is exported from this organelle indicating the existence of amino acid transporters involved in the pathway. Recently mitochondrial transporters specific for arginine have been found and characterized in Arabidopsis supporting the current view of the pathway [PMID 16730327].

Steps:
1. 2 ATP + hydrogen carbonate + ammonium => 2 ADP + phosphate + carbamoyl phosphate + 2 H+ (EC 6.3.4.16; RXN-13202)
   enzyme: ammonia-dependent carbamoyl-phosphate synthase, encoded by PH02Gene29668, PH02Gene47415, PH02Gene16224, PH02Gene18333, PH02Gene22023, PH02Gene22172
2. L-ornithine + carbamoyl phosphate <=> H+ + L-citrulline + phosphate (EC 2.1.3.3; ORNCARBAMTRANSFER-RXN)
   enzyme: ornithine carbamoyltransferase, encoded by PH02Gene22041, PH02Gene37233
   follows step 5
3. L-aspartate + L-citrulline + ATP => H+ + L-arginino-succinate + diphosphate + AMP (EC 6.3.4.5; ARGSUCCINSYN-RXN)
   enzyme: argininosuccinate synthase, encoded by PH02Gene36399, PH02Gene36307, PH02Gene51455
4. L-arginino-succinate => L-arginine + fumarate (EC 4.3.2.1; ARGSUCCINLYA-RXN)
   enzyme: argininosuccinate lyase, encoded by PH02Gene07802, PH02Gene16047, PH02Gene25930
5. H2O + L-arginine => urea + L-ornithine (EC 3.5.3.1; ARGINASE-RXN)
   enzyme: arginase, encoded by PH02Gene25178, PH02Gene39237, PH02Gene09708

Genes (17): PH02Gene29668, PH02Gene47415, PH02Gene16224, PH02Gene18333, PH02Gene22023, PH02Gene22172, PH02Gene22041, PH02Gene37233, PH02Gene36399, PH02Gene36307, PH02Gene51455, PH02Gene07802, PH02Gene16047, PH02Gene25930, PH02Gene25178, PH02Gene39237, PH02Gene09708
